Organism: Bacillus timonensis. Proteins placed by automatic annotation (unreviewed entries).

Member: methylisocitrate lyase (EC 4.1.3.30). Genes: prpB (E1I69_10685, A0A4S3PUP4)
  (2S,3R)-3-hydroxybutane-1,2,3-tricarboxylate = pyruvate + succinate [RHEA:16809]

Pathway: propanoate degradation (organic acid metabolism) in Bacillus timonensis.
